Oxidative Phosphorylation in Thermobacillus composti KWC4
Subsystem of EMBL GEMs Thermobacillus composti KWC4, a genome-scale metabolic model of Thermobacillus composti KWC4. It holds 10 reactions and 13 genes.
The model file names no subsystems; reactions are grouped by the subsystem or pathway that their identifiers have in BiGG, VMH, KEGG or MetaCyc, so a group may be only a fragment of its pathway.

1. Glycerol-3-phosphate dehydrogenase (ubiquinone-8) (G3PD5)
   Glycerol 3-phosphate + Ubiquinone-8 -> Dihydroxyacetone phosphate + Ubiquinol-8  (cytosol)
   Genes: WP_015253387.1

2. Glycerol-3-phosphate dehydrogenase (menaquinone-8) (G3PD6)
   Glycerol 3-phosphate + Menaquinone 8 -> Dihydroxyacetone phosphate + Menaquinol 8  (cytosol)
   Genes: WP_015253387.1

3. NADH dehydrogenase (ubiquinone-8 ) (NADH5)
   H+ + NADH + Ubiquinone-8 -> NAD+ + Ubiquinol-8  (cytosol)
   Genes: WP_015256572.1

4. Nitrate reductase (Ubiquinol-8) (NO3R1)
   2 H+ [cytosol] + Nitrate [cytosol] + Ubiquinol-8 [cytosol] -> H2O [cytosol] + Nitrite [cytosol] + Ubiquinone-8 [cytosol] + 2 H+ [extracellular space]

5. Nitrite Reductase (NADH) (NTRIR2x), EC 1.7.1.4
   5 H+ + 3 NADH + Nitrite -> 2 H2O + 3 NAD+ + Ammonium  (cytosol)
   Genes: WP_015255768.1 and WP_015255769.1

6. QRr
   H+ + NADPH + Ubiquinone -> NADP+ + Ubiquinol  (cytosol)
   Genes: WP_015254535.1

7. Succinate dehydrogenase (irreversible) (SUCDi)
   Ubiquinone-8 + Succinate -> Fumarate + Ubiquinol-8  (cytosol)

8. Thioredoxin reductase (NADPH) (TRDR), EC 1.8.1.9
   H+ + NADPH + Oxidized thioredoxin -> NADP+ + Reduced thioredoxin  (cytosol)
   Genes: WP_015253382.1 or WP_015254103.1 or WP_015254361.1 or WP_015255574.1 or WP_015255870.1 or WP_015256264.1 or WP_052836011.1 or (WP_015254361.1 and WP_015256264.1) or (WP_015256264.1 and WP_015256532.1)

9. Dimethyl sulfoxide reductase (Demethylmenaquinol 8) (DMSOR2e)
   2-Demethylmenaquinol 8 [cytosol] + Dimethyl sulfoxide [extracellular space] -> 2-Demethylmenaquinone 8 [cytosol] + Dimethyl sulfide [extracellular space] + H2O [extracellular space]

10. Glycerol-3-phosphate dehydrogenase (demethylmenaquinone-8) (G3PD7), EC 1.1.99.5
   2-Demethylmenaquinone 8 + Glycerol 3-phosphate -> 2-Demethylmenaquinol 8 + Dihydroxyacetone phosphate  (cytosol)
   Genes: WP_015253387.1